Organism: Trichinella pseudospiralis. Proteins placed by automatic annotation (unreviewed entries).

Sub-pathway: phosphatidylglycerol from CDP-diacylglycerol
Step 1 of 2: CDP-diacylglycerol--glycerol-3-phosphate 1-phosphatidyltransferase (EC 2.7.8.5). Genes: PGS1 (T4D_13157, A0A0V1F967), PGS1 (T4B_12542, A0A0V1HLV7)
  a CDP-1,2-diacyl-sn-glycerol + sn-glycerol 3-phosphate = a 1,2-diacyl-sn-glycero-3-phospho-(1'-sn-glycero-3'-phosphate) + CMP + H(+) [RHEA:12593]

Pathway: phosphatidylglycerol biosynthesis (phospholipid metabolism) in Trichinella pseudospiralis.
